Glutathione biosynthesis in Acinetobacter bohemicus

Class: Sulfur metabolism. Proteins placed by automatic annotation (unreviewed entries).

Sub-pathway: glutathione from L-cysteine and L-glutamate
Step 1 of 2: glutamate--cysteine ligase (EC 6.3.2.2). Genes: gshA (SAMN05444586_101859, A0A1I6UUA7)
  L-cysteine + L-glutamate + ATP = gamma-L-glutamyl-L-cysteine + ADP + phosphate + H(+) [RHEA:13285]
Step 2 of 2: glutathione synthase (EC 6.3.2.3). Genes: gshB (SAMN05444586_102122, A0A1I6V6G1)
  gamma-L-glutamyl-L-cysteine + glycine + ATP = glutathione + ADP + phosphate + H(+) [RHEA:13557]
